D-tagatose 6-phosphate degradation in Bombilactobacillus apium

Class: Carbohydrate metabolism. Proteins placed by automatic annotation (unreviewed entries).

Sub-pathway: D-glyceraldehyde 3-phosphate and glycerone phosphate from D-tagatose 6-phosphate
Step 1 of 2: tagatose-6-phosphate kinase (EC 2.7.1.144). Genes: pfkB (HU830_00745, A0A850R4H0)
  D-tagatofuranose 6-phosphate + ATP = D-tagatofuranose 1,6-bisphosphate + ADP + H(+) [RHEA:12420]
